# Spipo4G0087200 targets

Organism: Spirodela polyrhiza
Source: PlantRegMap
Method: promoter scan with the factor's binding motif, no further support

Genes with the motif in their promoter (279):
Spipo0G0034600, Spipo0G0065700, Spipo0G0068100, Spipo0G0079300, Spipo0G0081800, Spipo0G0092900, Spipo0G0095300, Spipo0G0107600, Spipo0G0107900, Spipo0G0109700, Spipo0G0118200, Spipo0G0128900, Spipo0G0138300, Spipo0G0150900, Spipo0G0159400, Spipo0G0169600, Spipo0G0176000, Spipo0G0177300, Spipo0G0182800, Spipo0G0187700, Spipo0G0188500, Spipo10G0012400, Spipo10G0020100, Spipo10G0027400, Spipo10G0032700,
Spipo10G0033400, Spipo10G0034600, Spipo10G0038900, Spipo10G0054400, Spipo11G0012600, Spipo11G0013300, Spipo11G0016000, Spipo11G0016800, Spipo11G0017200, Spipo11G0041800, Spipo11G0044400, Spipo11G0050900, Spipo11G0054700, Spipo12G0048400, Spipo12G0052900, Spipo12G0066000, Spipo13G0020400, Spipo13G0024400, Spipo13G0033100, Spipo13G0034900, Spipo13G0035000, Spipo13G0040900, Spipo13G0049300, Spipo13G0050800, Spipo13G0051200,
Spipo13G0054400, Spipo14G0006400, Spipo14G0008100, Spipo14G0016300, Spipo14G0023900, Spipo14G0028500, Spipo14G0028600, Spipo14G0039100, Spipo14G0043200, Spipo14G0045000, Spipo15G0009900, Spipo15G0013000, Spipo15G0014500, Spipo15G0019000, Spipo15G0037500, Spipo16G0020500, Spipo16G0028500, Spipo16G0033400, Spipo16G0035400, Spipo16G0050500, Spipo17G0004800, Spipo17G0004900, Spipo17G0013000, Spipo17G0014300, Spipo17G0035100,
Spipo17G0038600, Spipo17G0041900, Spipo18G0002200, Spipo18G0012400, Spipo18G0021800, Spipo18G0025000, Spipo18G0037700, Spipo18G0037800, Spipo19G0011300, Spipo19G0011400, Spipo19G0012400, Spipo19G0012500, Spipo19G0014700, Spipo19G0020400, Spipo19G0022500, Spipo19G0031700, Spipo19G0032700, Spipo19G0038100, Spipo1G0005100, Spipo1G0020900, Spipo1G0026200, Spipo1G0033400, Spipo1G0034200, Spipo1G0058700, Spipo1G0060400,
Spipo1G0076600, Spipo1G0080000, Spipo1G0082100, Spipo1G0085200, Spipo1G0109600, Spipo1G0114400, Spipo1G0115100, Spipo1G0121600, Spipo1G0124500, Spipo20G0001600, Spipo20G0007500, Spipo20G0016700, Spipo20G0019800, Spipo20G0020400, Spipo20G0030900, Spipo21G0013800, Spipo21G0018600, Spipo21G0021900, Spipo21G0025800, Spipo21G0035100, Spipo21G0037400, Spipo21G0037500, Spipo21G0041100, Spipo22G0003400, Spipo22G0025800,
Spipo22G0028000, Spipo22G0029200, Spipo22G0031300, Spipo23G0008200, Spipo23G0013400, Spipo23G0017700, Spipo23G0024700, Spipo23G0027500, Spipo23G0030400, Spipo23G0033500, Spipo24G0011000, Spipo24G0019000, Spipo24G0021800, Spipo24G0022600, Spipo24G0022800, Spipo24G0030000, Spipo25G0001500, Spipo26G0016700, Spipo26G0016800, Spipo26G0021100, Spipo26G0022400, Spipo26G0028600, Spipo27G0000100, Spipo27G0000500, Spipo27G0000700,
Spipo27G0000800, Spipo27G0002800, Spipo27G0005600, Spipo27G0015900, Spipo28G0002200, Spipo28G0003300, Spipo28G0003900, Spipo28G0008300, Spipo28G0009100, Spipo28G0018400, Spipo28G0019500, Spipo28G0019700, Spipo29G0017500, Spipo29G0022200, Spipo29G0027700, Spipo2G0025100, Spipo2G0031900, Spipo2G0034800, Spipo2G0040800, Spipo2G0093100, Spipo2G0093200, Spipo2G0094900, Spipo2G0100200, Spipo2G0109200, Spipo2G0122100,
Spipo2G0123700, Spipo30G0005500, Spipo30G0007300, Spipo30G0007700, Spipo30G0008700, Spipo30G0011200, Spipo31G0002900, Spipo31G0003200, Spipo31G0008500, Spipo31G0009200, Spipo32G0005500, Spipo3G0015900, Spipo3G0023800, Spipo3G0024400, Spipo3G0025700, Spipo3G0030400, Spipo3G0036500, Spipo3G0041200, Spipo3G0041500, Spipo3G0044200, Spipo3G0045900, Spipo3G0046000, Spipo3G0047500, Spipo3G0053600, Spipo3G0061900,
Spipo3G0064000, Spipo3G0068400, Spipo3G0078100, Spipo3G0089300, Spipo3G0090900, Spipo3G0101800, Spipo4G0009000, Spipo4G0010100, Spipo4G0010200, Spipo4G0010500, Spipo4G0018300, Spipo4G0022400, Spipo4G0025300, Spipo4G0030900, Spipo4G0037800, Spipo4G0042900, Spipo4G0050600, Spipo4G0060700, Spipo4G0069700, Spipo4G0088200, Spipo4G0088300, Spipo4G0094000, Spipo4G0094800, Spipo4G0104400, Spipo4G0105400,
Spipo4G0111500, Spipo5G0020800, Spipo5G0031000, Spipo5G0031400, Spipo5G0032100, Spipo5G0042600, Spipo5G0050000, Spipo5G0050100, Spipo5G0053400, Spipo5G0061000, Spipo5G0062500, Spipo5G0067500, Spipo5G0072400, Spipo5G0075400, Spipo6G0013200, Spipo6G0018400, Spipo6G0019800, Spipo6G0020600, Spipo6G0022100, Spipo6G0022500, Spipo6G0027800, Spipo6G0046400, Spipo6G0065900, Spipo7G0013500, Spipo7G0016800,
Spipo7G0020100, Spipo7G0021100, Spipo7G0026100, Spipo7G0027600, Spipo7G0033500, Spipo7G0035500, Spipo7G0054800, Spipo8G0003900, Spipo8G0005800, Spipo8G0007600, Spipo8G0010300, Spipo8G0012500, Spipo8G0013200, Spipo8G0038900, Spipo8G0047600, Spipo8G0048100, Spipo8G0049300, Spipo8G0058400, Spipo8G0063700, Spipo8G0071700, Spipo9G0006600, Spipo9G0014800, Spipo9G0016300, Spipo9G0019900, Spipo9G0021400,
Spipo9G0033700, Spipo9G0040700, Spipo9G0046200, Spipo9G0069200
